A KEGG organism pathway
Organism: Erwinia sorbitola (Prokaryotes > Bacteria > Enterobacteria > Erwinia)
Genes are placed on KEGG's reference pathway by orthology. The organism may not use every step.

[Genes]
- GN242_01030: arginase family protein [K01476; EC 3.5.3.1]
- speC (GN242_03575): ornithine decarboxylase [K01581; EC 4.1.1.17]

The pathway described above: Efferocytosis - Erwinia sorbitola
KEGG pathway erwi04148
Class: Cellular Processes > Transport and catabolism
